One subsystem of Haecon_GEMv08 (haecon-GEM), a genome-scale metabolic model of Haemonchus contortus: 4 reactions and 3 genes.

1. MAR06397
   H+ + lipoic acid + NADH <-> dihydrolipoate + NAD+  (cytosol)
   Genes: V3C99_007839

2. octanoyl-[acp]:protein N6-octanoyltransferase
   apoA1 + octanoyl-[ACP] -> [ACP] + [protein]-N6-(octanoyl)lysine  (cytosol)
   Genes: V3C99_009339

3. [protein]-N6-(octanoyl)-L-lysine:an [Fe-S] cluster scaffold protein carrying a [4Fe-4S]2+ cluster sulfurtransferase
   [protein]-N6-(octanoyl)lysine + 5 H+ + 7 NADPH + 2 PAPS + 2 SAM -> [protein]-N6-(lipoyl)lysine + 2 5-deoxyadenosine + 6 H2O + 2 methionine + 7 NADP+ + 2 PAP  (cytosol)
   Genes: V3C99_007460

4. protein N6-(dihydrolipoyl)lysine:NAD+ oxidoreductase
   [protein]-N6-(lipoyl)lysine + H+ + NADH <-> [protein]-N6-(dihydrolipoyl)lysine + NAD+  (cytosol)
   Genes: V3C99_007839

Subsystem: Lipoic acid metabolism